# Hapln1
Organism: Rattus norvegicus (translated from human by orthology)
Identifier: P03994
Protein name: Hyaluronan and proteoglycan link protein 1

Regulation collected from pathway and interaction resources:
1. A0A8I6AFJ9 inhibits Hapln1 [HPRD, SIGNOR; PMID 7694569]
2. A6JN35 inhibits Hapln1 [HPRD, SIGNOR; PMID 7694569]
3. A6JXD0 inhibits Hapln1 [HPRD, SIGNOR; PMID 7694569]
4. Mmp2 (72 kDa type IV collagenase) inhibits Hapln1 [HPRD, SIGNOR; PMID 7694569]
5. Mmp3 inhibits Hapln1 [HPRD, SIGNOR; PMID 7694569]
6. Sox9 (Transcription factor SOX-9) activates Hapln1 [SPIKE, Wang; PMID 15456769]
7. E2f4 regulates transcription of Hapln1 [HTRIdb; PMID 17531812]
8. Runx1 induces transcription of Hapln1 [ExTRI, TFactS; PMID 20339004]
9. Runx2 induces transcription of Hapln1 [ExTRI, NTNU.Curated, TFactS; PMID 20339004]
10. Sox9 (Transcription factor SOX-9) induces transcription of Hapln1 [ExTRI, NTNU.Curated, TFe, DoRothEA confidence A; PMID 23468913]
11. Cleavage at His31 by Mmp2 [SIGNOR; PMID 7694569]; Mmp3 [SIGNOR; PMID 7694569]; A6JN35 [SIGNOR; PMID 7694569]; A6JXD0 [SIGNOR; PMID 7694569]
12. Cleavage at Leu40 by A0A8I6AFJ9 [SIGNOR; PMID 7694569]; Mmp2 [SIGNOR; PMID 7694569]; A6JN35 [SIGNOR; PMID 7694569]